Organism: Oryza sativa Kitaake
Source: MapMan bin assignment (PLAZA 5.0)

Genes assigned to this bin (1):
- OsKitaake01g370900

MapMan bin: Nucleotide metabolism > pyrimidines > catabolism > dihydopyrimidine aminohydrolase (PYD2)
Identifier: 6.2.4.4
Parent bin: Nucleotide metabolism > pyrimidines > catabolism
